Organism: Chelatococcus CO-6, genome GCF_001271345.1 (Alphaproteobacteria); 15 of 15 orthologous groups of one pathway present.

- AccA, Acetyl-CoA carboxylase alpha subunit (COG0825; EC 6.4.1.2): AL346_RS07520 (WP_019402158.1, 317 aa)
- AccB, Biotin carboxyl carrier protein (COG0511): AL346_RS17345 (WP_019402702.1, 160 aa)
- AccC, Biotin carboxylase (COG0439; EC 6.3.4.14): AL346_RS17340 (WP_019402701.1, 460 aa)
- AccD, Acetyl-CoA carboxylase beta subunit (COG0777; EC 6.4.1.2): AL346_RS07865 (WP_019403626.1, 301 aa)
- FabD, Malonyl CoA-acyl carrier protein transacylase (COG0331; EC 2.3.1.39): AL346_RS14965 (WP_026015015.1, 315 aa)
- FabH, 3-oxoacyl-[acyl-carrier-protein] synthase III (COG0332; EC 2.3.1.41;EC 2.3.1.180): AL346_RS16290 (WP_019400487.1, 325 aa), AL346_RS16650 (WP_019401173.1, 325 aa)
- FabG, 3-oxoacyl-[acyl-carrier-protein] reductase (COG1028; EC 1.1.1.100): AL346_RS01530 (WP_019404432.1, 257 aa), AL346_RS02055 (WP_082312396.1, 288 aa), AL346_RS02695 (WP_019400306.1, 248 aa), AL346_RS03830 (WP_053193280.1, 248 aa), AL346_RS04695 (WP_019401790.1, 252 aa), AL346_RS04730 (WP_019401797.1, 259 aa), AL346_RS04735 (WP_053193326.1, 250 aa), AL346_RS04930 (WP_019400761.1, 250 aa), AL346_RS05315 (WP_026015334.1, 244 aa), AL346_RS06740 (WP_019403835.1, 249 aa), AL346_RS07240 (WP_053193467.1, 261 aa), AL346_RS08140 (WP_019404848.1, 249 aa), AL346_RS08145 (WP_019404849.1, 255 aa), AL346_RS08335 (WP_019400505.1, 261 aa), AL346_RS09115 (WP_019400848.1, 261 aa), AL346_RS09170 (WP_019400860.1, 253 aa), AL346_RS09250 (WP_019403740.1, 242 aa), AL346_RS09935 (WP_019401387.1, 264 aa), AL346_RS10140 (WP_019402289.1, 245 aa), AL346_RS11350 (WP_019401614.1, 254 aa), AL346_RS11880 (WP_019400078.1, 252 aa), AL346_RS11960 (WP_019402229.1, 258 aa), AL346_RS13340 (WP_019401738.1, 288 aa), AL346_RS13345 (WP_026015062.1, 284 aa), AL346_RS13470 (WP_019401475.1, 251 aa), AL346_RS14860 (WP_026015021.1, 252 aa), AL346_RS14970 (WP_019401508.1, 245 aa), AL346_RS15920 (WP_053193848.1, 261 aa), AL346_RS16320 (WP_019400481.1, 246 aa), AL346_RS16405 (WP_019400464.1, 246 aa), AL346_RS18260 (WP_053194088.1, 698 aa), AL346_RS18370 (WP_019404797.1, 256 aa), AL346_RS18520 (WP_019401340.1, 275 aa), AL346_RS20330 (WP_019400237.1, 262 aa), AL346_RS20510 (WP_245258876.1, 328 aa), AL346_RS20765 (WP_019400134.1, 251 aa), AL346_RS20780 (WP_019400131.1, 267 aa), AL346_RS20930 (WP_019400521.1, 246 aa), AL346_RS21070 (WP_053194121.1, 256 aa), AL346_RS21715 (WP_019401067.1, 246 aa), AL346_RS22480 (WP_019403332.1, 250 aa), AL346_RS22545 (WP_019400169.1, 262 aa), AL346_RS22770 (WP_019404733.1, 250 aa), AL346_RS22870 (WP_019400838.1, 257 aa), AL346_RS23580 (WP_019402660.1, 252 aa), AL346_RS23600 (WP_019402656.1, 247 aa), AL346_RS23605 (WP_019402655.1, 259 aa), AL346_RS24360 (WP_019404312.1, 254 aa)
- FabA, 3-hydroxymyristoyl/3-hydroxydecanoyl-[acyl carrier protein] dehydratase (COG0764; EC 4.2.1.59): AL346_RS07050 (WP_019402451.1, 173 aa), AL346_RS09185 (WP_019400863.1, 157 aa), AL346_RS17760 (WP_019403657.1, 154 aa)
- FabI, Enoyl-[acyl-carrier-protein] reductase (COG0623; EC 1.3.1.9): AL346_RS07060 (WP_026015179.1, 281 aa), AL346_RS13490 (WP_245258868.1, 276 aa), AL346_RS16115 (WP_019400947.1, 268 aa)
- FabB, 3-oxoacyl-[acyl-carrier-protein] synthase (COG0304; EC 2.3.1.41): AL346_RS07055 (WP_019402450.1, 405 aa), AL346_RS09175 (WP_019400861.1, 427 aa), AL346_RS09180 (WP_019400862.1, 378 aa), AL346_RS11055 (WP_019402382.1, 432 aa), AL346_RS14980 (WP_019401506.1, 419 aa)
- PaaJ, Acetyl-CoA acetyltransferase (COG0183; EC 2.3.1.9): AL346_RS05745 (WP_019402550.1, 402 aa), AL346_RS09255 (WP_019403741.1, 392 aa), AL346_RS09385 (WP_019403766.1, 388 aa), AL346_RS23860 (WP_019402042.1, 400 aa)
- FadB, 3-hydroxyacyl-CoA dehydrogenase (COG1250; EC 1.1.1.35): AL346_RS05740 (WP_053193379.1, 738 aa), AL346_RS10000 (WP_053193607.1, 318 aa), AL346_RS11985 (WP_019402224.1, 311 aa), AL346_RS12050 (WP_026015138.1, 293 aa)
- CaiD, Enoyl-CoA hydratase/carnithine racemase (COG1024; EC 4.2.1.17;EC 4.2.1.149): AL346_RS00850 (WP_019401230.1, 266 aa), AL346_RS05740 (WP_053193379.1, 738 aa), AL346_RS06750 (WP_019403833.1, 257 aa), AL346_RS14065 (WP_019402093.1, 262 aa), AL346_RS16565 (WP_245258853.1, 354 aa), AL346_RS16780 (WP_019400123.1, 271 aa), AL346_RS21430 (WP_019402828.1, 258 aa), AL346_RS21945 (WP_019403089.1, 256 aa)
- CaiA, Acyl-CoA dehydrogenase (COG1960; EC 1.3.99.-): AL346_RS05750 (WP_019402551.1, 596 aa), AL346_RS08020 (WP_019404825.1, 384 aa), AL346_RS08085 (WP_026015603.1, 397 aa), AL346_RS11585 (WP_019402002.1, 385 aa), AL346_RS13335 (WP_019401739.1, 597 aa), AL346_RS14955 (WP_019401511.1, 561 aa), AL346_RS16840 (WP_019400111.1, 390 aa), AL346_RS20065 (WP_245258867.1, 379 aa), AL346_RS22435 (WP_019403341.1, 385 aa), AL346_RS23425 (WP_019404900.1, 404 aa)
- AcpP, Acyl carrier protein (COG0236): AL346_RS09190 (WP_019400864.1, 92 aa), AL346_RS14975 (WP_019401507.1, 79 aa)

Pathway or system: Fatty acids biosynthesis.
